# DNA replication - Folsomia candida
KEGG pathway fcd03030
Organism: Folsomia candida (Eukaryotes > Animals > other Arthropods > Springtails)
The steps and any description are KEGG's general ones. This genome's genes are matched to them by orthology.
Class: Genetic Information Processing > Replication and repair

[Genes]
Mcm5 (110844116): DNA replication licensing factor mcm5-A-like [K02209; EC 5.6.2.3]
Mcm7 (110858708): DNA replication licensing factor mcm7-B-like [K02210; EC 5.6.2.3]
dpa (110860840): DNA replication licensing factor MCM4-like [K02212; EC 5.6.2.3]
DNApol-alpha180 (110844002): DNA polymerase alpha catalytic subunit-like [K02320; EC 2.7.7.7]
DNApol-alpha73 (110859169): DNA polymerase alpha subunit B [K02321]
DNApol-epsilon255 (110842609): DNA polymerase epsilon catalytic subunit A-like [K02324; EC 2.7.7.7]
DNApol-epsilon58 (110845226): DNA polymerase epsilon subunit 2-like [K02325; EC 2.7.7.7]
Chrac-14 (110848791): DNA polymerase epsilon subunit 3-like [K02326; EC 2.7.7.7]
110848366: DNA polymerase delta catalytic subunit-like [K02327; EC 2.7.7.7]
PolD1 (110852860): DNA polymerase delta catalytic subunit-like [K02327; EC 2.7.7.7]
110847982: DNA polymerase delta subunit 2-like isoform X1 [K02328]
110848412: DNA polymerase delta small subunit-like [K02328]
Mcm2 (110848157): DNA replication licensing factor mcm2-like [K02540; EC 5.6.2.3]
Mcm3 (110845926): DNA replication licensing factor Mcm3-like [K02541; EC 5.6.2.3]
Mcm6 (110845977): DNA replication licensing factor Mcm6-like [K02542; EC 5.6.2.3]
DNApol-alpha50 (110855871): DNA primase small subunit-like [K02684; EC 2.7.7.102]
Prim2 (110842329): DNA primase large subunit [K02685]
mtSSB (110851520): single-stranded DNA-binding protein, mitochondrial-like [K03111]
rnh1 (110849389): ribonuclease H1-like [K03469; EC 3.1.26.4]
110852809: DNA polymerase delta subunit 3-like [K03504]
110846479: uncharacterized protein LOC110846479 [K03505]
Fen1 (110851403): flap endonuclease 1-like [K04799; EC 3.1.-.-]
PCNA (110848142): proliferating cell nuclear antigen-like [K04802]
RpA-70 (110841823): replication protein A 70 kDa DNA-binding subunit-like isoform X1 [K07466]
RPA2 (110844251): replication protein A 32 kDa subunit-B-like [K10739]
110861523: replication protein A 14 kDa subunit-like [K10740]
Dna2 (110851300): DNA replication ATP-dependent helicase/nuclease DNA2-like [K10742; EC 5.6.2.3, 3.1.-.-]
110858038: ribonuclease H2 subunit A-like [K10743; EC 3.1.26.4]
110843636: ribonuclease H2 subunit B [K10744]
110859429: ribonuclease H2 subunit C [K10745]
Gnf1 (110849337): replication factor C subunit 1-like [K10754]
110852026: LOW QUALITY PROTEIN: replication factor C subunit 1-like [K10754]
RfC4 (110848312): replication factor C subunit 2-like [K10755]
110862325: replication factor C subunit 4-like [K10755]
RfC38 (110848926): replication factor C subunit 3-like [K10756]
RfC3 (110860501): replication factor C subunit 5-like [K10756]
